Ubiquinone and other terpenoid-quinone biosynthesis - Luteimonas sp. JM171
KEGG pathway luj00130
Organism: Luteimonas sp. JM171 (Prokaryotes > Bacteria > other Gammaproteobacteria > Luteimonas)
Derived from the reference map by orthology, which does not show that the pathway is active here.
Only part of this genome's gene assignments is listed here.
Class: Metabolism > Metabolism of cofactors and vitamins

Reactions:
5-Methoxy-2-methyl-3-(all-trans-polyprenyl)benzene-1,4-diol => 3-Demethylubiquinol. 5-Methoxy-2-methyl-3-(all-trans-polyprenyl)benzene-1,4-diol + Reduced acceptor + Oxygen <=> 3-Demethylubiquinol + Acceptor + H2O (R12067, EC 1.14.99.60). Catalysed by 3-demethoxyubiquinol 3-hydroxylase: BGP89_01190.
Links 2-Polyprenyl-3-methyl-6-methoxy-1,4-benzoquinone and 2-Polyprenyl-3-methyl-5-hydroxy-6-methoxy-1,4-benzoquinone. 2-Polyprenyl-3-methyl-6-methoxy-1,4-benzoquinone + Reduced acceptor + Oxygen <=> 2-Polyprenyl-3-methyl-5-hydroxy-6-methoxy-1,4-benzoquinone + Acceptor + H2O (R08775, EC 1.14.13.-). Catalysed by 3-demethoxyubiquinol 3-hydroxylase: BGP89_01190.
